A/V-type ATP synthase in Wansuia hejianensis NSJ-29

Genome GCF_014337215.1 (Clostridia); 7 of 8 orthologous groups present.

- NtpA, Archaeal/vacuolar-type H+-ATPase catalytic subunit A/Vma1 (COG1155; EC 7.1.2.2): H9Q79_RS03780 (WP_118642812.1, 592 aa), H9Q79_RS12815 (WP_118648077.1, 591 aa)
  ATP + H2O + 4 H(+)(in) = ADP + phosphate + 5 H(+)(out)
- NtpB, Archaeal/vacuolar-type H+-ATPase subunit B/Vma2 (COG1156; EC 7.1.2.2): H9Q79_RS03775 (WP_118642595.1, 456 aa), H9Q79_RS12820 (WP_118648079.1, 475 aa)
  ATP + H2O + 4 H(+)(in) = ADP + phosphate + 5 H(+)(out)
- NtpI, Archaeal/vacuolar-type H+-ATPase subunit I/STV1 (COG1269; EC 7.1.2.2): H9Q79_RS03805 (WP_118642605.1, 672 aa), H9Q79_RS12795 (WP_249328454.1, 645 aa)
  ATP + H2O + 4 H(+)(in) = ADP + phosphate + 5 H(+)(out)
- NtpE, Archaeal/vacuolar-type H+-ATPase subunit E/Vma4 (COG1390; EC 7.1.2.2): H9Q79_RS03795 (WP_249329215.1, 200 aa), H9Q79_RS12810 (WP_147371508.1, 195 aa)
  ATP + H2O + 4 H(+)(in) = ADP + phosphate + 5 H(+)(out)
- NtpD, Archaeal/vacuolar-type H+-ATPase subunit D/Vma8 (COG1394; EC 7.1.2.2): H9Q79_RS03770 (WP_118642593.1, 228 aa), H9Q79_RS12825 (WP_249328455.1, 206 aa)
  ATP + H2O + 4 H(+)(in) = ADP + phosphate + 5 H(+)(out)
- NtpF, Archaeal/vacuolar-type H+-ATPase subunit F/Vma7 (COG1436; EC 7.1.2.2): H9Q79_RS03785 (WP_118642597.1, 107 aa), H9Q79_RS12805 (WP_118648073.1, 102 aa)
  ATP + H2O + 4 H(+)(in) = ADP + phosphate + 5 H(+)(out)
- NtpC, Archaeal/vacuolar-type H+-ATPase subunit C/Vma6 (COG1527; EC 7.1.2.2): H9Q79_RS03790 (WP_118642599.1, 324 aa), H9Q79_RS12790 (WP_147371507.1, 346 aa)
  ATP + H2O + 4 H(+)(in) = ADP + phosphate + 5 H(+)(out)
Not found in this genome: NtpH (COG2811)
